Pathway: Thiamine metabolism - Butyricimonas faecalis
KEGG pathway buy00730
Organism: Butyricimonas faecalis (Prokaryotes > Bacteria > Bacteroidota > Butyricimonas)
The steps and any description are KEGG's general ones. This genome's genes are matched to them by orthology.
Class: Metabolism > Metabolism of cofactors and vitamins

Thiamine salvage pathway, HMP/HET => TMP (module M00899, complete in this genome):
1. 5-(2-Hydroxyethyl)-4-methylthiazole => 4-Methyl-5-(2-phosphooxyethyl)thiazole. ATP + 5-(2-Hydroxyethyl)-4-methylthiazole <=> ADP + 4-Methyl-5-(2-phosphooxyethyl)thiazole (R04448, EC 2.7.1.50). Catalysed by hydroxyethylthiazole kinase: D8S85_02535.
2. New starting compound: 4-Amino-5-hydroxymethyl-2-methylpyrimidine => 4-Amino-2-methyl-5-(phosphooxymethyl)pyrimidine. ATP + 4-Amino-5-hydroxymethyl-2-methylpyrimidine <=> ADP + 4-Amino-2-methyl-5-(phosphooxymethyl)pyrimidine (R03471, EC 2.7.1.49). Catalysed by hydroxymethylpyrimidine kinase / phosphomethylpyrimidine kinase / thiamine-phosphate diphosphorylase: D8S85_01405.
3. 4-Amino-2-methyl-5-(phosphooxymethyl)pyrimidine => 4-Amino-5-hydroxymethyl-2-methylpyrimidine diphosphate. ATP + 4-Amino-2-methyl-5-(phosphooxymethyl)pyrimidine <=> ADP + 4-Amino-5-hydroxymethyl-2-methylpyrimidine diphosphate (R04509, EC 2.7.4.7). Catalysed by hydroxymethylpyrimidine kinase / phosphomethylpyrimidine kinase / thiamine-phosphate diphosphorylase: D8S85_01405.
4. 4-Amino-5-hydroxymethyl-2-methylpyrimidine diphosphate + 4-Methyl-5-(2-phosphooxyethyl)thiazole => Thiamin monophosphate. 4-Amino-5-hydroxymethyl-2-methylpyrimidine diphosphate + 4-Methyl-5-(2-phosphooxyethyl)thiazole <=> Diphosphate + Thiamin monophosphate (R03223, EC 2.5.1.3). Catalysed by thiamine-phosphate pyrophosphorylase: thiE (D8S85_02530); hydroxymethylpyrimidine kinase / phosphomethylpyrimidine kinase / thiamine-phosphate diphosphorylase: D8S85_01405.

Thiamine biosynthesis, prokaryotes, AIR (+ DXP/tyrosine) => TMP/TPP (module M00127, partly present):
1. Sulfur-carrier protein => Adenylyl-[sulfur-carrier protein]. Reaction R07459. No gene is listed for this step.
2. Adenylyl-[sulfur-carrier protein] => Thiocarboxy-[sulfur-carrier protein]. Reaction R07461. No gene is listed for this step.
3. New starting compound: L-Tyrosine => Iminoglycine. L-Tyrosine + S-Adenosyl-L-methionine + Reduced acceptor <=> Iminoglycine + 4-Cresol + 5'-Deoxyadenosine + L-Methionine + Acceptor (R10246, EC 4.1.99.19). Catalysed by 2-iminoacetate synthase: thiH (D8S85_01395), hydG (D8S85_19145).
4. 1-Deoxy-D-xylulose 5-phosphate + Iminoglycine + Thiocarboxy-[sulfur-carrier protein] => 2-[(2R,5Z)-2-Carboxy-4-methylthiazol-5(2H)-ylidene]ethyl phosphate. 1-Deoxy-D-xylulose 5-phosphate + Iminoglycine + Thiocarboxy-[sulfur-carrier protein] <=> 2-[(2R,5Z)-2-Carboxy-4-methylthiazol-5(2H)-ylidene]ethyl phosphate + Sulfur-carrier protein + 2 H2O (R10247, EC 2.8.1.10). Catalysed by thiazole synthase: D8S85_01400.
5. 2-[(2R,5Z)-2-Carboxy-4-methylthiazol-5(2H)-ylidene]ethyl phosphate => 2-(2-Carboxy-4-methylthiazol-5-yl)ethyl phosphate. Reaction R09977. No gene is listed for this step.
6. New starting compound: Aminoimidazole ribotide => 4-Amino-2-methyl-5-(phosphooxymethyl)pyrimidine. Aminoimidazole ribotide + S-Adenosyl-L-methionine <=> 4-Amino-2-methyl-5-(phosphooxymethyl)pyrimidine + 5'-Deoxyadenosine + L-Methionine + Formate + CO (R03472, EC 4.1.99.17). Catalysed by phosphomethylpyrimidine synthase: thiC (D8S85_01410).
7. 4-Amino-2-methyl-5-(phosphooxymethyl)pyrimidine => 4-Amino-5-hydroxymethyl-2-methylpyrimidine diphosphate. Reaction R04509 (D8S85_01405), as in step 3 of module M00899.
8. 4-Amino-5-hydroxymethyl-2-methylpyrimidine diphosphate + 2-(2-Carboxy-4-methylthiazol-5-yl)ethyl phosphate => Thiamin monophosphate. 4-Amino-5-hydroxymethyl-2-methylpyrimidine diphosphate + 2-(2-Carboxy-4-methylthiazol-5-yl)ethyl phosphate <=> Thiamin monophosphate + Diphosphate + CO2 (R10712, EC 2.5.1.3). Catalysed by thiamine-phosphate pyrophosphorylase: thiE; hydroxymethylpyrimidine kinase / phosphomethylpyrimidine kinase / thiamine-phosphate diphosphorylase: D8S85_01405.
9. Thiamin monophosphate => Thiamin diphosphate. ATP + Thiamin monophosphate <=> ADP + Thiamin diphosphate (R00617, EC 2.7.4.16). Catalysed by thiamine-monophosphate kinase: thiL (D8S85_08445).

Further reactions:
Thiamin monophosphate => Thiamine. Thiamin monophosphate + H2O <=> Thiamine + Orthophosphate (R02135, EC 3.1.3.1, 3.1.3.100). Catalysed by alkaline phosphatase: D8S85_12955; ribosome biogenesis GTPase / thiamine phosphate phosphatase: rsgA (D8S85_14290).
Thiamin diphosphate => Thiamin monophosphate. Thiamin diphosphate + H2O <=> Thiamin monophosphate + Orthophosphate (R00615, EC 3.6.1.-). Catalysed by ribosome biogenesis GTPase / thiamine phosphate phosphatase: rsgA.
Thiamin diphosphate => Thiamin triphosphate. Thiamin diphosphate + ADP <=> Thiamin triphosphate + AMP (R11319, EC 2.7.4.3). Catalysed by adenylate kinase: D8S85_02700.
D-Glyceraldehyde 3-phosphate + Pyruvate => 1-Deoxy-D-xylulose 5-phosphate. Pyruvate + D-Glyceraldehyde 3-phosphate <=> 1-Deoxy-D-xylulose 5-phosphate + CO2 (R05636, EC 2.2.1.7). Catalysed by 1-deoxy-D-xylulose-5-phosphate synthase: D8S85_13360, D8S85_18030.

Modules complete in this genome:
Thiamine salvage pathway, HMP/HET => TMP (M00899)
